L-phenylalanine degradation in Aspergillus luchuensis

Class: Amino-acid degradation. Proteins placed by automatic annotation (unreviewed entries).

Sub-pathway: acetoacetate and fumarate from L-phenylalanine
Step 6 of 6: fumarylacetoacetase (EC 3.7.1.2). Genes: AKAW2_80188A (A0A146F7B7), AKAW2_10851A (A0A7R7VZZ6), AKAW2_51421A (A0A7R7WEC5)
  4-fumarylacetoacetate + H2O = acetoacetate + fumarate + H(+) [RHEA:10244]

Not placed at a step:
Other members. Genes: AKAW2_80192S (A0A146F823), AKAW2_80190S (A0A146F857), AKAW2_11966A (A0A7R7W225), AKAW2_80046A (A0A7R7WKC3), AKAW2_51157S (A0A7R7X0G2), AKAW2_20464A (A0A7R7ZW80)
